# Protein biosynthesis > translation elongation > eEF1 aminoacyl-tRNA binding factor activity > eEF1B eEF1A-GDP-recycling complex > component eEF1B-beta/-delta

Organism: Anthoceros agrestis
Source: MapMan bin assignment (PLAZA 5.0)

Genes assigned to this bin (3):
- AagrBONN_evm.TU.Sc2ySwM_228.259
- AagrBONN_evm.TU.Sc2ySwM_228.1118
- AagrBONN_evm.TU.Sc2ySwM_228.241

Identifier: 17.5.1.2.1
Parent bin: Protein biosynthesis > translation elongation > eEF1 aminoacyl-tRNA binding factor activity > eEF1B eEF1A-GDP-recycling complex
